Organism: Motilibacter peucedani. Proteins placed by automatic annotation (unreviewed entries).

Member: aldose 1-epimerase (EC 5.1.3.3). Genes: CLV35_2103 (A0A420XQY3)
  alpha-D-glucose = beta-D-glucose [RHEA:10264]

Pathway: hexose metabolism (carbohydrate metabolism) in Motilibacter peucedani.
